# Trmt6
Organism: Mus musculus (translated from human by orthology)
Identifier: Q8CE96
Protein name: tRNA (adenine(58)-N(1))-methyltransferase non-catalytic subunit TRM6

Regulation collected from pathway and interaction resources:
Atm (Serine-protein kinase ATM) acts on Trmt6 [SPIKE; PMID 17525332]
Atr acts on Trmt6 [SPIKE; PMID 18077418]
Ar (Androgen receptor) regulates transcription of Trmt6 [HTRIdb; PMID 20610535]
Binding partners, no direction known: Trmt61a [HINT, HPRD, IntAct, SPIKE; PMID 16043508, 26470919, 33961781]